Organism: Burkholderia pseudomallei K96243. Proteins placed by automatic annotation (unreviewed entries).

Member: aconitate hydratase (EC 4.2.1.3); 2-methylcitrate dehydratase (EC 4.2.1.79). Genes: prpD (BPSS1725, Q63JJ1)
  citrate = D-threo-isocitrate [RHEA:10336]
  (2S,3S)-2-methylcitrate = 2-methyl-cis-aconitate + H2O [RHEA:17725]
Member: methylisocitrate lyase (EC 4.1.3.30). Genes: prpB (BPSS0206, Q63NU3)
  (2S,3R)-3-hydroxybutane-1,2,3-tricarboxylate = pyruvate + succinate [RHEA:16809]

Pathway: propanoate degradation (organic acid metabolism) in Burkholderia pseudomallei K96243.
